EMBL GEMs Ruegeria conchae TW15: Glycerolipid metabolism
Organism: Ruegeria conchae TW15
3 reactions and 4 genes.
The model file names no subsystems; reactions are grouped by the subsystem or pathway that their identifiers have in BiGG, VMH, KEGG or MetaCyc, so a group may be only a fragment of its pathway.

1. Alcohol dehydrogenase  glycerol  NADP, EC 1.1.1.72
   D-Glyceraldehyde + H+ + NADPH → Glycerol + NADP+  (cytosol)
   Genes: WP_010440427.1 or WP_010442414.1

2. Dihydroxyacetone kinase, EC 2.7.1.29
   ATP + Dihydroxyacetone → ADP + Dihydroxyacetone phosphate + H+  (cytosol)
   Genes: WP_010442357.1

3. D-Glyceraldehyde dehydrogenase, EC 1.2.1.3
   D-Glyceraldehyde + H2O + NAD+ → (R)-Glycerate + 2 H+ + NADH  (cytosol)
   Genes: WP_010442632.1

Genes: WP_010440427.1, WP_010442414.1, WP_010442357.1, WP_010442632.1